Organism: Schleiferia thermophila. Proteins placed by automatic annotation (unreviewed entries).

Sub-pathway: AMP from ADP
Step 1 of 1: adenylate kinase (EC 2.7.4.3). Genes: adk (DES35_101892, A0A369ADU5)
  AMP + ATP = 2 ADP [RHEA:12973]

Pathway: AMP biosynthesis via salvage pathway (purine metabolism) in Schleiferia thermophila.
